Organism: Homo sapiens

Components:
SMARCA1 (SWI/SNF-related matrix-associated actin-dependent regulator of chromatin subfamily A member 1, UniProt P28370)
RBBP4 (Histone-binding protein RBBP4, UniProt Q09028)
BPTF (Nucleosome-remodeling factor subunit BPTF, UniProt Q12830)
SHPRH (E3 ubiquitin-protein ligase SHPRH, UniProt Q149N8)
RBBP7 (Histone-binding protein RBBP7, UniProt Q16576)
PWWP2B (PWWP domain-containing protein 2B, UniProt Q6NUJ5)
ZBTB2 (Zinc finger and BTB domain-containing protein 2, UniProt Q8N680)
CHD5 (ATP-dependent chromatin remodeler CHD5, UniProt Q8TDI0)
GATAD2B (Transcriptional repressor p66-beta, UniProt Q8WXI9)
ZNF512B (Zinc finger protein 512B, UniProt Q96KM6)
MBD2 (Methyl-CpG-binding domain protein 2, UniProt Q9UBB5)
SALL4 (Sal-like protein 4, UniProt Q9UJQ4)

hu.MAP: huMAP3_08906.1
Evidence: machine learning method evidence used in automatic assertion (ECO:0008004)

Complex: Predicted complex BPTF-CHD5-GATAD2B-MBD2 and others
Complex Portal accession: CPX-22069